A KEGG organism pathway
Organism: Macaca nemestrina (pig-tailed macaque) (Eukaryotes > Animals > Mammals > Primates)
Projected from a reference pathway through KEGG orthologs, so not all of it need apply to this organism.

[Interactions and regulation (reference wiring, genes placed by orthology)]
  Key: -> activation, -| inhibition, => induced expression, =| repressed expression, --- binding, -+- dissociation, ..> indirect effect, -/- lost interaction, ... state change.
  APAF1 -> CASP9
  CASP9 -> CASP3/105492342 [CASP3]
  105493685 [CASP1]/105493689 [CASP1] -> BID
  TARDBP -| NDUFV1 group (NDUFV1, NDUFV2, NDUFV3, NDUFA1, NDUFA2, NDUFA3, COXFA4L2, COXFA4, NDUFA5, NDUFA6, NDUFA7, NDUFA8, NDUFA9, NDUFA10, NDUFAB1, NDUFA11, NDUFA12, NDUFA13, NDUFB1, NDUFB2, NDUFB3, NDUFB4, NDUFB5, NDUFB6, NDUFB7, NDUFB8, NDUFB9, NDUFB10, NDUFB11, NDUFS1, NDUFS2, NDUFS3, NDUFS4, NDUFS5, NDUFS6, NDUFS7, NDUFS8, NDUFC1, NDUFC2, 112426545 [NDUFA4], 112427778 [NDUFA4], 105477409 [NDUFA5], 105489133 [NDUFAB1], 105478989 [NDUFA11], 112426670 [NDUFB3], 105471449 [NDUFB9], 105483680 [NDUFB11], 105494941 [NDUFS5])
  BCL2L1 -/- CYCS group (CYCS, 105477037 [CYC], 105477715 [CYC], 105485043 [CYC], 105486922 [CYC], 105487609 [CYC], 105491771 [CYC], 105495023 [CYC], 105495842 [CYC], 105497820 [CYC], 112428088 [CYC])
  CYCS group -> CASP9
  BAX -> CYCS group (indirect effect)
  BAD -> CYCS group (indirect effect)
  BCL2 --- SOD1/105492774 [SOD1]
  SOD1/105492774 [SOD1] -> Superoxide/Hydrogen peroxide/Peroxynitrite
  SOD1/105492774 [SOD1] -| BCL2; TOMM40/TOMM40L; VDAC1
  SOD1/105492774 [SOD1] -| SDHA group (SDHA, SDHB, SDHC, SDHD, 105480281 [SDHC], 105493055 [SDHC]); COX4I2 group (COX4I2, COX4I1, COX5A, COX5B, COX6A2, COX6A1, COX6B2, COX6C, COX7A2L, COX7A2, COX7A1, COX7B, COX7B2, COX7C, COX8C, COX8A, 105476209 [COX4], 105473724 [COX5A], 105472894 [COX5B], 105473956 [COX6B], 112427459 [COX6C], 105471304 [COX7B], 105478123 [COX7C], 105488184 [COX7C], 112423181 [COX7C], 112423470 [COX7C], 112423489 [COX7C], 112426783 [COX7C], 112426926 [COX7C], 112427042 [COX7C]) (indirect effect)
  Superoxide/Hydrogen peroxide/Peroxynitrite -| SLC1A2
  BCL2 -/- CYCS group
  ALS2 --- RAC1
  ALS2 -/- RAB5A
  NOS2 -> Nitric oxide
  PINK1 -> PRKN
  the complex of TBK1 + TANK -> SMCR8 (phosphorylation)
  the complex of TBK1 + TANK -/- OPTN; SQSTM1
  SQSTM1 -/- MAP1LC3C group (MAP1LC3C, MAP1LC3B, MAP1LC3A, 105476784 [MAP1LC])
  OPTN -/- MAP1LC3C group
  MTOR -| the complex of ULK1/ULK2 + ATG13 + RB1CC1 + ATG101 (phosphorylation)
  the complex of C9orf72 + WDR41 + SMCR8 -> RAB8A/RAB39B
  RAB1A/105466514 [RAB1A] -/- C9orf72
  C9orf72 -/- the complex of ULK1/ULK2 + ATG13 + RB1CC1 + ATG101
  AMBRA1 -> the complex of BECN1/BECN2 + PIK3R4 + NRBF2 + PIK3C3 + ATG14 (phosphorylation)
  the complex of BECN1/BECN2 + PIK3R4 + NRBF2 + PIK3C3 + ATG14 -> 1-Phosphatidyl-1D-myo-inositol 3-phosphate
  1-Phosphatidyl-1D-myo-inositol 3-phosphate -> WIPI1/WIPI2
  ATG2B/ATG2A --- WIPI1/WIPI2
  SOD1/105492774 [SOD1] -| the complex of PSMA6 group (PSMA6, PSMA2, PSMA4, PSMA8, PSMA7, PSMA5, PSMA1, PSMA3, PSMB6, PSMB7, PSMB3, PSMB2, PSMB5, PSMB1, PSMB4) + PSMC2 group (PSMC2, PSMC1, PSMC4, PSMC6, PSMC3, PSMC5, PSMD2, PSMD1, PSMD3, PSMD9, PSMD12, PSMD11, PSMD6, PSMD7, PSMD13, PSMD4, PSMD14, PSMD8, ADRM1, SEM1, 105479073 [PSMC6]) (phosphorylation)
  SOD1/105492774 [SOD1] -/- PPP3CB group (PPP3CB, PPP3CC, PPP3CA, PPP3R1, PPP3R2)
  SOD1/105492774 [SOD1] -| DERL1
  PPP3CB group -/- TARDBP
  TARDBP -| the complex of PSMA6 group + PSMC2 group (indirect effect)
  the complex of ULK1/ULK2 + ATG13 + ATG101 -> the complex of BECN1/BECN2 + PIK3R4 + NRBF2 + PIK3C3 + ATG14 (phosphorylation)
  NCBP1 --- RNA
  105499801 [NXF] --- RNA
  ALYREF --- RNA
  NXT1/NXT2 --- RNA
  SRSF3/SRSF7 --- RNA
  the complex of PRKN + HDAC6 -> TARDBP (ubiquitination)
  TARDBP -/- RNA
  FUS -/- RNA
  ATXN2L/ATXN2 -/- RNA
  HNRNPA1 group (HNRNPA1, HNRNPA3, HNRNPA1L2, HNRNPA2B1, 105468386 [HNRNPA1_3], 105486706 [HNRNPA1_3], 105493638 [HNRNPA1_3], 105498412 [HNRNPA1_3]) -/- RNA
  L-Glutamate -> GRIA1 group (GRIA1, GRIA2, GRIN1, GRIN2A, GRIN2B, GRIN2C, GRIN2D)
  SOD1/105492774 [SOD1] -| HSPA5 (phosphorylation)
  HSPA5 -| ATF6; ERN1; EIF2AK3 (phosphorylation)
  ERN1 -> XBP1; TRAF2
  TRAF2 -> MAP3K5; 105493692 [CASP12]
  ATF6 => DDIT3
  EIF2AK3 -> EIF2S1
  EIF2S1 -> ATF4
  ATF4 => DDIT3
  CHCHD10 -/- TARDBP
  VAPB -| ATF6 (phosphorylation)
  TNF -> TNFRSF1A/TNFRSF1B
  TNFRSF1A/TNFRSF1B -> DAXX
  DAXX -> MAP3K5
  MAP3K5 -> MAP2K3; MAP2K6 (phosphorylation)
  MAP2K6 -> MAPK14 group (MAPK14, MAPK13, MAPK11, MAPK12) (phosphorylation)
  MAPK14 group phosphorylates NEFL, NEFM and NEFH
  NEFH -| KIF5A group (KIF5A, KIF5B, KIF5C, KLC2, KLC3, KLC4, KLC1)
  NEFM -| KIF5A group
  NEFL -| KIF5A group
  MAP2K3 -> MAPK14 group (phosphorylation)
  NOS1 -> Nitric oxide
  NRG1/NRG2/NRG4 -/- ERBB4
  Copper -> SOD1/105492774 [SOD1]
  SOD1/105492774 [SOD1] -> Hydrogen peroxide
  GPX3 group (GPX3, GPX2, GPX1, GPX5, GPX6, GPX7, GPX8) -> H2O
  CAT -> H2O
  SOD1/105492774 [SOD1] -> Hydroxyl radical
  Hydroxyl radical -| NEFL; NEFM; NEFH
  SOD1/105492774 [SOD1] -| NEFL
  PRPH --- NEFL; NEFM; NEFH
  SOD1/105492774 [SOD1] -| the complex of HAP1 + DCTN1 group (DCTN1, DCTN2, DCTN3, DCTN4, DCTN5, DCTN6, ACTR1A, ACTR1B, ACTR10) + DNAH6 group (DNAH6, DNAH7, DNAH17, DNAH9, DNAH2, DNAH8, DNAH11, DNAH14, DNAH1, DNAH12, DNAH3, DNAH5, DNAH10, DNALI1, DNAI1, DNAI2, DNAL1, DNAL4)

[Genes]
  SDHA (105468985): LOW QUALITY PROTEIN: succinate dehydrogenase [ubiquinone] flavoprotein subunit, mitochondrial-like [K00234; EC 1.3.5.1]
  SDHB (105483145): succinate dehydrogenase [ubiquinone] iron-sulfur subunit, mitochondrial [K00235; EC 1.3.5.1]
  105480281: succinate dehydrogenase (ubiquinone) cytochrome b560 subunit [K00236]
  105493055: succinate dehydrogenase (ubiquinone) cytochrome b560 subunit [K00236]
  SDHC (105498215): succinate dehydrogenase cytochrome b560 subunit, mitochondrial isoform X1 [K00236]
  SDHD (105493610): succinate dehydrogenase [ubiquinone] cytochrome b small subunit, mitochondrial isoform X1 [K00237]
  UQCRFS1 (105487652): cytochrome b-c1 complex subunit Rieske, mitochondrial isoform X1 [K00411; EC 7.1.1.8]
  105493947: cytochrome b-c1 complex subunit Rieske, mitochondrial-like [K00411; EC 7.1.1.8]
  CYC1 (105488482): ubiquinol-cytochrome c reductase cytochrome c1 subunit [K00413]
  UQCRC1 (105480413): cytochrome b-c1 complex subunit 1, mitochondrial [K00414]
  UQCRC2 (105484999): cytochrome b-c1 complex subunit 2, mitochondrial [K00415]
  105487134: ubiquinol-cytochrome c reductase subunit 6 [K00416]
  UQCRH (105494962): ubiquinol-cytochrome c reductase subunit 6 [K00416]
  UQCRB (105476105): ubiquinol-cytochrome c reductase subunit 7 [K00417]
  UQCRQ (105467163): ubiquinol-cytochrome c reductase subunit 8 [K00418]
  UQCR10 (105487255): ubiquinol-cytochrome c reductase subunit 9 [K00419]
  105486029: ubiquinol-cytochrome c reductase subunit 10 [K00420]
  GPX3 (105466859): glutathione peroxidase 3 [K00432; EC 1.11.1.9]
  GPX2 (105473701): glutathione peroxidase 2 [K00432; EC 1.11.1.9]
  GPX1 (105480438): glutathione peroxidase 1 [K00432; EC 1.11.1.9]
  GPX5 (105491606): epididymal secretory glutathione peroxidase isoform X1 [K00432; EC 1.11.1.9]
  GPX6 (105491607): glutathione peroxidase 6 [K00432; EC 1.11.1.9]
  GPX7 (105495240): glutathione peroxidase 7 [K00432; EC 1.11.1.9]
  GPX8 (105499383): probable glutathione peroxidase 8 isoform X1 [K00432; EC 1.11.1.9]
  PIK3C3 (105499299): phosphatidylinositol 3-kinase catalytic subunit type 3 isoform X1 [K00914; EC 2.7.1.137]
  105493685: caspase-1 isoform X1 [K01370; EC 3.4.22.36]
  105493689: caspase-1 isoform X1 [K01370; EC 3.4.22.36]
  APAF1 (105463369): apoptotic protease-activating factor 1 isoform X1 [K02084]
  105463398: F-type H+-transporting ATPase subunit b [K02127]
  ATP5PB (105479212): ATP synthase F(0) complex subunit B1, mitochondrial [K02127]
  ATP5MC1 (105472333): ATP synthase F(0) complex subunit C1, mitochondrial [K02128]
  ATP5MC2 (105474261): ATP synthase F(0) complex subunit C2, mitochondrial [K02128]
  ATP5MC3 (105483201): ATP synthase F(0) complex subunit C3, mitochondrial [K02128]
  ATP5PF (105472806): ATP synthase-coupling factor 6, mitochondrial isoform X1 [K02131]
  ATP5F1A (105499588): LOW QUALITY PROTEIN: ATP synthase subunit alpha, mitochondrial [K02132]
  ATP5F1B (105474375): ATP synthase subunit beta, mitochondrial [K02133; EC 7.1.2.2]
  ATP5F1D (105486269): ATP synthase subunit delta, mitochondrial [K02134]
  ATP5F1E (105470572): ATP synthase subunit epsilon, mitochondrial [K02135]
  ATP5F1C (105494347): ATP synthase subunit gamma, mitochondrial isoform X1 [K02136]
  ATP5PO (105472691): ATP synthase subunit O, mitochondrial [K02137]
  ATP5PD (105469147): ATP synthase subunit d, mitochondrial [K02138]
  BAD (105469512): bcl2-associated agonist of cell death [K02158]
  BAX (105478665): apoptosis regulator BAX isoform X1 [K02159]
  BCL2 (105477002): apoptosis regulator Bcl-2 [K02161]
  CASP3 (105466747): LOW QUALITY PROTEIN: caspase-3 [K02187; EC 3.4.22.56]
  105492342: caspase-3-like isoform X1 [K02187; EC 3.4.22.56]
  105476209: cytochrome c oxidase subunit 4 [K02263]
  COX4I2 (105496160): cytochrome c oxidase subunit 4 [K02263]
  COX4I1 (105496797): cytochrome c oxidase subunit 4 [K02263]
  105473724: cytochrome c oxidase subunit 5a [K02264]
  COX5A (105490971): cytochrome c oxidase subunit 5a [K02264]
  105472894: cytochrome c oxidase subunit 5b [K02265]
  COX5B (105490054): cytochrome c oxidase subunit 5b [K02265]
  COX6A2 (105482967): cytochrome c oxidase subunit 6a [K02266]
  COX6A1 (105494743): cytochrome c oxidase subunit 6a [K02266]
  105473956: cytochrome c oxidase subunit 6b [K02267]
  COX6B2 (105488177): cytochrome c oxidase subunit 6b [K02267]
  COX6C (105476076): cytochrome c oxidase subunit 6c [K02268]
  112427459: cytochrome c oxidase subunit 6c [K02268]
  COX7A2L (105464914): cytochrome c oxidase subunit 7a [K02270]
  COX7A2 (105479441): cytochrome c oxidase subunit 7a [K02270]
  COX7A1 (105495477): cytochrome c oxidase subunit 7a [K02270]
  COX7B (105464285): cytochrome c oxidase subunit 7b [K02271]
  105471304: cytochrome c oxidase subunit 7b [K02271]
  COX7B2 (105487680): cytochrome c oxidase subunit 7b [K02271]
  COX7C (105475022): cytochrome c oxidase subunit 7c [K02272]
  105478123: cytochrome c oxidase subunit 7c [K02272]
  105488184: cytochrome c oxidase subunit 7c [K02272]
  112423181: cytochrome c oxidase subunit 7c [K02272]
  112423470: cytochrome c oxidase subunit 7c [K02272]
  112423489: cytochrome c oxidase subunit 7c [K02272]
  112426783: cytochrome c oxidase subunit 7c [K02272]
  112426926: cytochrome c oxidase subunit 7c [K02272]
  112427042: cytochrome c oxidase subunit 7c [K02272]
  COX8C (105467520): cytochrome c oxidase subunit 8 [K02273]
  COX8A (105469497): cytochrome c oxidase subunit 8 [K02273]
  DAXX (105474456): death-associated protein 6 [K02308]
  PSMA1 (105486929): proteasome subunit alpha type-1 isoform X1 [K02725; EC 3.4.25.1]
  PSMA2 (105494191): proteasome subunit alpha type-2 [K02726; EC 3.4.25.1]
  PSMA3 (105473625): proteasome subunit alpha type-3 [K02727; EC 3.4.25.1]
  PSMA4 (105493137): proteasome subunit alpha type-4 [K02728; EC 3.4.25.1]
  PSMA5 (105479282): proteasome subunit alpha type-5 isoform X1 [K02729; EC 3.4.25.1]
  PSMA6 (105477974): proteasome subunit alpha type-6 isoform X1 [K02730; EC 3.4.25.1]
  PSMA8 (105465333): proteasome subunit alpha-type 8 [K02731; EC 3.4.25.1]
  PSMA7 (105470544): proteasome subunit alpha type-7 [K02731; EC 3.4.25.1]
  PSMB1 (105487625): proteasome subunit beta type-1 [K02732; EC 3.4.25.1]
  PSMB2 (105494700): proteasome subunit beta type-2 [K02734; EC 3.4.25.1]
  PSMB3 (105472272): proteasome subunit beta type-3 [K02735; EC 3.4.25.1]
  PSMB4 (105497851): proteasome subunit beta type-4 [K02736; EC 3.4.25.1]
  PSMB5 (105499617): proteasome subunit beta type-5 [K02737; EC 3.4.25.1]
  PSMB6 (105472321): proteasome subunit beta type-6 isoform X1 [K02738; EC 3.4.25.1]
  PSMB7 (105463905): proteasome subunit beta type-7 [K02739; EC 3.4.25.1]
  PSMD2 (105480126): 26S proteasome regulatory subunit N1 [K03028]
  PSMD4 (105497844): 26S proteasome regulatory subunit N10 [K03029]
  PSMD14 (105483351): 26S proteasome non-ATPase regulatory subunit 14 [K03030]
  PSMD8 (105495407): 26S proteasome regulatory subunit N12 [K03031]
  PSMD1 (105474013): 26S proteasome regulatory subunit N2 [K03032]
  PSMD3 (105472234): 26S proteasome regulatory subunit N3 [K03033]
  PSMD12 (105469034): 26S proteasome regulatory subunit N5 [K03035]
  PSMD11 (105485188): 26S proteasome regulatory subunit N6 [K03036]
  PSMD6 (105483304): 26S proteasome regulatory subunit N7 [K03037]
  PSMD7 (105491346): 26S proteasome regulatory subunit N8 [K03038]
  PSMD13 (105494170): 26S proteasome regulatory subunit N9 [K03039]
  PSMC2 (105475351): 26S proteasome regulatory subunit T1 [K03061]
  PSMC1 (105467564): 26S proteasome regulatory subunit T2 [K03062]
  PSMC4 (105495351): 26S proteasome regulatory subunit T3 [K03063]
  105479073: 26S proteasome regulatory subunit T4 [K03064]
  PSMC6 (105481813): 26S proteasome regulatory subunit T4 [K03064]
  PSMC3 (105471689): 26S proteasome regulatory subunit T5 [K03065]
  PSMC5 (105483033): 26S proteasome regulatory subunit T6 [K03066]
  TNF (105497642): tumor necrosis factor isoform X2 [K03156]
  TNFRSF1A (105484176): tumor necrosis factor receptor superfamily member 1A [K03158]
  TRAF2 (105471953): TNF receptor-associated factor 2 isoform X1 [K03173; EC 2.3.2.27]
  EIF2S1 (105472858): eukaryotic translation initiation factor 2 subunit 1 [K03237]
  CAT (105471546): catalase [K03781; EC 1.11.1.6]
  NDUFS1 (105468281): NADH-ubiquinone oxidoreductase 75 kDa subunit, mitochondrial [K03934; EC 7.1.1.2]
  NDUFS2 (105498205): NADH dehydrogenase [ubiquinone] iron-sulfur protein 2, mitochondrial [K03935; EC 7.1.1.2]
  NDUFS3 (105471693): NADH dehydrogenase [ubiquinone] iron-sulfur protein 3, mitochondrial [K03936; EC 7.1.1.2]
  NDUFS4 (105499367): NADH dehydrogenase [ubiquinone] iron-sulfur protein 4, mitochondrial [K03937]
  NDUFS5 (105494775): NADH dehydrogenase [ubiquinone] iron-sulfur protein 5 [K03938]
  105494941: NADH dehydrogenase (ubiquinone) Fe-S protein 5 [K03938]
  NDUFS6 (105463264): NADH dehydrogenase [ubiquinone] iron-sulfur protein 6, mitochondrial [K03939]
  NDUFS7 (105486180): NADH dehydrogenase [ubiquinone] iron-sulfur protein 7, mitochondrial isoform X1 [K03940; EC 7.1.1.2]
  NDUFS8 (105469699): NADH dehydrogenase [ubiquinone] iron-sulfur protein 8, mitochondrial isoform X1 [K03941; EC 7.1.1.2]
  NDUFV1 (105469694): NADH dehydrogenase [ubiquinone] flavoprotein 1, mitochondrial [K03942; EC 7.1.1.2]
  NDUFV2 (105478880): NADH dehydrogenase [ubiquinone] flavoprotein 2, mitochondrial isoform X3 [K03943; EC 7.1.1.2]
  NDUFV3 (105472574): NADH dehydrogenase [ubiquinone] flavoprotein 3, mitochondrial isoform X1 [K03944]
  NDUFA1 (105468400): NADH dehydrogenase [ubiquinone] 1 alpha subcomplex subunit 1 [K03945]
  NDUFA2 (105467025): LOW QUALITY PROTEIN: NADH dehydrogenase [ubiquinone] 1 alpha subcomplex subunit 2 [K03946]
  NDUFA3 (105497018): NADH dehydrogenase [ubiquinone] 1 alpha subcomplex subunit 3 isoform X3 [K03947]
  COXFA4L2 (105474110): NADH dehydrogenase [ubiquinone] 1 alpha subcomplex subunit 4-like 2 [K03948]
  COXFA4 (105475593): cytochrome c oxidase subunit NDUFA4 [K03948]
  112426545: NADH dehydrogenase (ubiquinone) 1 alpha subcomplex subunit 4 [K03948]
  112427778: NADH dehydrogenase (ubiquinone) 1 alpha subcomplex subunit 4 [K03948]
  NDUFA5 (105475029): NADH dehydrogenase [ubiquinone] 1 alpha subcomplex subunit 5 [K03949]
  105477409: NADH dehydrogenase (ubiquinone) 1 alpha subcomplex subunit 5 [K03949]
  NDUFA6 (105464351): NADH dehydrogenase [ubiquinone] 1 alpha subcomplex subunit 6 [K03950]
  NDUFA7 (105483089): NADH dehydrogenase [ubiquinone] 1 alpha subcomplex subunit 7 [K03951]
  NDUFA8 (105487165): NADH dehydrogenase [ubiquinone] 1 alpha subcomplex subunit 8 [K03952]
  NDUFA9 (105484157): NADH dehydrogenase [ubiquinone] 1 alpha subcomplex subunit 9, mitochondrial isoform X1 [K03953]
  NDUFA10 (105473801): NADH dehydrogenase [ubiquinone] 1 alpha subcomplex subunit 10, mitochondrial isoform X1 [K03954]
  NDUFAB1 (105485022): acyl carrier protein, mitochondrial [K03955]
  105489133: NADH dehydrogenase (ubiquinone) 1 alpha/beta subcomplex 1, acyl-carrier protein [K03955]
  105478989: NADH dehydrogenase (ubiquinone) 1 alpha subcomplex subunit 11 [K03956]
  NDUFA11 (105484859): NADH dehydrogenase [ubiquinone] 1 alpha subcomplex subunit 11 [K03956]
  NDUFB1 (105467540): LOW QUALITY PROTEIN: NADH dehydrogenase [ubiquinone] 1 beta subcomplex subunit 1 [K03957]
  NDUFB2 (105471277): NADH dehydrogenase [ubiquinone] 1 beta subcomplex subunit 2, mitochondrial isoform X1 [K03958]
  NDUFB3 (105468110): NADH dehydrogenase [ubiquinone] 1 beta subcomplex subunit 3 [K03959]
  112426670: NADH dehydrogenase (ubiquinone) 1 beta subcomplex subunit 3 [K03959]
  NDUFB4 (105470317): NADH dehydrogenase [ubiquinone] 1 beta subcomplex subunit 4 [K03960]
  NDUFB5 (105489967): NADH dehydrogenase [ubiquinone] 1 beta subcomplex subunit 5, mitochondrial isoform X1 [K03961]
  NDUFB6 (105485641): NADH dehydrogenase [ubiquinone] 1 beta subcomplex subunit 6 [K03962]
  NDUFB7 (105497061): NADH dehydrogenase [ubiquinone] 1 beta subcomplex subunit 7 [K03963]
  NDUFB8 (105478395): NADH dehydrogenase [ubiquinone] 1 beta subcomplex subunit 8, mitochondrial [K03964]
  NDUFB9 (105468474): NADH dehydrogenase [ubiquinone] 1 beta subcomplex subunit 9 [K03965]
  105471449: NADH dehydrogenase (ubiquinone) 1 beta subcomplex subunit 9 [K03965]
  NDUFB10 (105485828): NADH dehydrogenase [ubiquinone] 1 beta subcomplex subunit 10 [K03966]
  NDUFC1 (105493267): NADH dehydrogenase [ubiquinone] 1 subunit C1, mitochondrial [K03967]
  NDUFC2 (105468808): NADH dehydrogenase [ubiquinone] 1 subunit C2 [K03968]
  PPP3CB (105466019): serine/threonine-protein phosphatase 2B catalytic subunit beta isoform isoform X1 [K04348; EC 3.1.3.16]
  PPP3CC (105482080): serine/threonine-protein phosphatase 2B catalytic subunit gamma isoform isoform X1 [K04348; EC 3.1.3.16]
  PPP3CA (105486352): serine/threonine-protein phosphatase 2B catalytic subunit alpha isoform isoform X1 [K04348; EC 3.1.3.16]
  ATF4 (105464416): cyclic AMP-dependent transcription factor ATF-4 [K04374]
  RAC1 (105497946): ras-related C3 botulinum toxin substrate 1 isoform X1 [K04392]
  CASP9 (105473212): caspase-9 [K04399; EC 3.4.22.62]
  MAP3K5 (105465677): mitogen-activated protein kinase kinase kinase 5 isoform X1 [K04426; EC 2.7.11.25]
  MAP2K3 (105493311): dual specificity mitogen-activated protein kinase kinase 3 isoform X1 [K04432; EC 2.7.12.2]
  MAP2K6 (105469063): dual specificity mitogen-activated protein kinase kinase 6 isoform X1 [K04433; EC 2.7.12.2]
  MAPK14 (105474512): mitogen-activated protein kinase 14 isoform X1 [K04441; EC 2.7.11.24]
  MAPK13 (105474514): mitogen-activated protein kinase 13 isoform X1 [K04441; EC 2.7.11.24]
  MAPK11 (105489757): mitogen-activated protein kinase 11 [K04441; EC 2.7.11.24]
  MAPK12 (105489758): mitogen-activated protein kinase 12 isoform X1 [K04441; EC 2.7.11.24]
  TP53 (105473688): cellular tumor antigen p53 [K04451]
  DDIT3 (105474105): DNA damage-inducible transcript 3 [K04452]
  UBQLN2 (105465865): ubiquilin [K04523]
  UBQLN3 (105468610): ubiquilin [K04523]
  UBQLN4 (105498030): ubiquilin [K04523]
  UBQLN1 (105498748): ubiquilin [K04523]
  PRKN (105487519): E3 ubiquitin-protein ligase parkin isoform X1 [K04556; EC 2.3.2.31]
  SOD1 (105472735): superoxide dismutase [Cu-Zn] [K04565; EC 1.15.1.1]
  105492774: LOW QUALITY PROTEIN: superoxide dismutase [Cu-Zn]-like [K04565; EC 1.15.1.1]
  CCS (105469645): copper chaperone for superoxide dismutase [K04569]
  BCL2L1 (105496162): bcl-2-like protein 1 isoform X1 [K04570]
  NEFL (105482044): neurofilament light polypeptide [K04572]
  NEFM (105482046): neurofilament medium polypeptide [K04573]
  NEFH (105487262): neurofilament heavy polypeptide isoform X1 [K04574]
  ALS2 (105468090): alsin isoform X1 [K04575]
  HAP1 (105472414): huntingtin-associated protein 1 [K04647]
  DCTN1 (105465285): dynactin subunit 1 isoform X1 [K04648]
  BID (105480751): BH3-interacting domain death agonist [K04726]
  105493692: LOW QUALITY PROTEIN: caspase-12 [K04741; EC 3.4.22.-]
  ITPR3 (105474470): inositol 1,4,5-trisphosphate receptor type 3 [K04960]
  ERBB4 (105481143): receptor tyrosine-protein kinase erbB-4 isoform X1 [K05085; EC 2.7.10.1]
  TNFRSF1B (105473177): tumor necrosis factor receptor superfamily member 1B [K05141]
  GRIA1 (105482410): glutamate receptor 1 [K05197]
  GRIA2 (105488623): glutamate receptor 2 [K05198]
  GRIN1 (105471967): glutamate receptor ionotropic, NMDA 1 isoform X1 [K05208]
  GRIN2A (105467787): glutamate receptor ionotropic, NMDA 2A isoform X1 [K05209]
  GRIN2B (105481967): glutamate receptor ionotropic, NMDA 2B isoform X1 [K05210]
  GRIN2C (105469137): glutamate receptor ionotropic, NMDA 2C isoform X2 [K05211]
  GRIN2D (105478638): glutamate receptor ionotropic, NMDA 2D [K05212]
  TBK1 (105473459): serine/threonine-protein kinase TBK1 [K05410; EC 2.7.11.10]
  NRG1 (105476616): pro-neuregulin-1, membrane-bound isoform isoform X1 [K05455]
  NRG2 (105467248): LOW QUALITY PROTEIN: pro-neuregulin-2, membrane-bound isoform [K05456]
  NRG4 (105491035): pro-neuregulin-4, membrane-bound isoform [K05458]
  SLC1A2 (105471559): excitatory amino acid transporter 2 isoform X1 [K05613]
  PINK1 (105483085): serine/threonine-protein kinase PINK1, mitochondrial [K05688; EC 2.7.11.1]
  ACTG1 (105469296): actin, cytoplasmic 2 [K05692]
  105474784: LOW QUALITY PROTEIN: actin-like [K05692]
  ACTB (105497365): actin, cytoplasmic 1 [K05692]
  PFN2 (105463673): profilin-2 isoform X1 [K05759]
  PFN1 (105472486): profilin-1 [K05759]
  PFN4 (105479817): profilin-4 [K05759]
  PFN3 (105484052): profilin-3 [K05759]
  VDAC1 (105467147): voltage-dependent anion-selective channel protein 1 [K05862]
  PPP3R1 (105465186): calcineurin subunit B type 1 isoform X1 [K06268]
  PPP3R2 (105480992): calcineurin subunit B type 2 [K06268]
  ADRM1 (105470535): 26S proteasome regulatory subunit N13 [K06691]
  PSMD9 (105494463): 26S proteasome regulatory subunit N4 [K06693]
  MTOR (105473151): LOW QUALITY PROTEIN: serine/threonine-protein kinase mTOR [K07203; EC 2.7.11.1]
  105465824: tubulin alpha-3 chain isoform X1 [K07374]
  TUBA3E (105466253): tubulin alpha-3E chain [K07374]
  TUBA8 (105480744): tubulin alpha-8 chain isoform X1 [K07374]
  105481257: tubulin alpha-4A chain isoform X1 [K07374]
  TUBA1C (105492881): tubulin alpha-1C chain [K07374]
  105492882: tubulin alpha-1A chain [K07374]
  105492883: tubulin alpha-1A chain [K07374]
  TUBAL3 (105494385): tubulin alpha chain-like 3 [K07374]
  105466775: tubulin beta-8 chain-like [K07375]
  TUBB1 (105470573): tubulin beta-1 chain [K07375]
  TUBB4B (105471982): tubulin beta-4B chain [K07375]
  105472008: LOW QUALITY PROTEIN: tubulin beta-8 chain-like [K07375]
  TUBB6 (105478920): tubulin beta-6 chain isoform X1 [K07375]
  TUBB4A (105484639): tubulin beta-4A chain [K07375]
  105487325: tubulin beta-2B chain [K07375]
  105487326: tubulin beta chain-like [K07375]
  TUBB (105498618): tubulin beta chain [K07375]
  PRPH (105492880): peripherin isoform X2 [K07607]
  RAB1A (105465432): ras-related protein Rab-1A [K07874]
  105466514: ras-related protein Rab-1A [K07874]
  RAB5A (105488903): ras-related protein Rab-5A [K07887]
  RAB8A (105493781): ras-related protein Rab-8A [K07901]
  RAB39B (105468346): Ras-related protein Rab-39B [K07925]
  ULK2 (105493332): serine/threonine-protein kinase ULK2 isoform X1 [K08269; EC 2.7.11.1]
  ATG13 (105471665): autophagy-related protein 13 isoform X1 [K08331]
  PIK3R4 (105490395): phosphoinositide 3-kinase regulatory subunit 4 [K08333; EC 2.7.11.1]
  BECN1 (105472097): beclin-1 isoform X1 [K08334]
  BECN2 (105474659): beclin-2 [K08334]
  CYCS (105475711): cytochrome c [K08738]
  105477037: cytochrome c [K08738]
  105477715: cytochrome c [K08738]
  105485043: cytochrome c [K08738]
  105486922: cytochrome c [K08738]
  105487609: cytochrome c [K08738]
  105491771: cytochrome c [K08738]
  105495023: cytochrome c [K08738]
  105495842: cytochrome c [K08738]
  105497820: cytochrome c [K08738]
  112428088: cytochrome c [K08738]
  ERN1 (105468993): serine/threonine-protein kinase/endoribonuclease IRE1 isoform X1 [K08852; EC 2.7.11.1, 3.1.26.-]
  EIF2AK3 (105496025): eukaryotic translation initiation factor 2-alpha kinase 3 [K08860; EC 2.7.11.1]
  XBP1 (105487280): X box-binding protein 1 [K09027]
  ATF6 (105498227): cyclic AMP-dependent transcription factor ATF-6 alpha [K09054]
  TPR (105484598): nucleoprotein TPR [K09291]
  HSPA5 (105463920): endoplasmic reticulum chaperone BiP [K09490; EC 5.6.1.10]
  KIF5A (105474097): kinesin heavy chain [K10396; EC 5.6.1.3]
  KIF5B (105479932): kinesin-1 heavy chain [K10396; EC 5.6.1.3]
  KIF5C (105492692): kinesin heavy chain [K10396; EC 5.6.1.3]
  KLC2 (105469620): kinesin light chain 2 [K10407]
  KLC3 (105478544): kinesin light chain 3 isoform X2 [K10407]
  KLC4 (105489591): kinesin light chain 4 isoform X1 [K10407]
  KLC1 (105489821): kinesin light chain 1 isoform X1 [K10407]
  DNAH6 (105465361): dynein heavy chain 6, axonemal isoform X1 [K10408]
  DNAH7 (105468290): dynein heavy chain 7, axonemal [K10408]
  DNAH17 (105469383): LOW QUALITY PROTEIN: dynein heavy chain 17, axonemal [K10408]
  DNAH9 (105473558): dynein heavy chain 9, axonemal isoform X1 [K10408]
  DNAH2 (105474439): LOW QUALITY PROTEIN: dynein heavy chain 2, axonemal [K10408]
  DNAH8 (105474557): dynein heavy chain 8, axonemal [K10408]
  DNAH11 (105475674): dynein heavy chain 11, axonemal isoform X1 [K10408]
  DNAH14 (105478882): dynein heavy chain 14, axonemal [K10408]
  DNAH1 (105480542): dynein heavy chain 1, axonemal isoform X1 [K10408]
  DNAH12 (105482662): dynein heavy chain 12, axonemal isoform X1 [K10408]
  DNAH3 (105485052): dynein heavy chain 3, axonemal [K10408]
  DNAH5 (105492325): dynein heavy chain 5, axonemal isoform X1 [K10408]
  DNAH10 (105495444): LOW QUALITY PROTEIN: dynein heavy chain 10, axonemal [K10408]
  DNAI1 (105485688): dynein intermediate chain 1, axonemal isoform X1 [K10409]
  DNALI1 (105494740): axonemal dynein light intermediate polypeptide 1 [K10410]
  DNAL1 (105494282): dynein light chain 1, axonemal [K10411]
  DNAL4 (105464436): dynein light chain 4, axonemal [K10412]
  DCTN2 (105474098): dynactin subunit 2 isoform X1 [K10424]
  DCTN3 (105485693): dynactin subunit 3 [K10425]
  DCTN4 (105466860): dynactin subunit 4 isoform X1 [K10426]
  DCTN5 (105485027): dynactin subunit 5 [K10427]
  DCTN6 (105481975): dynactin subunit 6 isoform X1 [K10428]
  MAP1LC3C (105474793): microtubule-associated proteins 1A/1B light chain 3C [K10435]
  105476784: microtubule-associated proteins 1A/1B light chain 3C [K10435]
  MAP1LC3B (105488814): microtubule-associated proteins 1A/1B light chain 3B isoform X1 [K10435]
  MAP1LC3A (105496242): microtubule-associated proteins 1A/1B light chain 3A isoform X1 [K10435]
  SETX (105464103): probable helicase senataxin isoform X1 [K10706; EC 5.6.2.5, 5.6.2.3]
  VAPB (105470587): vesicle-associated membrane protein-associated protein B [K10707]
  SEM1 (105475548): 26S proteasome complex subunit SEM1 isoform X1 [K10881]
  DNAI2 (105469114): dynein intermediate chain 2, axonemal [K11143]
  NDUFB11 (105463793): NADH dehydrogenase [ubiquinone] 1 beta subcomplex subunit 11, mitochondrial [K11351]
  105483680: NADH dehydrogenase (ubiquinone) 1 beta subcomplex subunit 11 [K11351]
  NDUFA12 (105483684): NADH dehydrogenase [ubiquinone] 1 alpha subcomplex subunit 12 [K11352]
  NDUFA13 (105497621): NADH dehydrogenase [ubiquinone] 1 alpha subcomplex subunit 13 [K11353]
  HDAC6 (105493906): histone deacetylase 6 isoform X1 [K11407; EC 3.5.1.98]
  TOMM40 (105478520): mitochondrial import receptor subunit TOM40 homolog [K11518]
  TOMM40L (105498211): mitochondrial import receptor subunit TOM40B isoform X1 [K11518]
  DERL1 (105468497): Derlin-1 [K11519]
  105471838: E3 SUMO-protein ligase RanBP2 [K12172; EC 2.3.2.-]
  CHMP2B (105485504): charged multivesicular body protein 2b [K12192]
  TANK (105483349): TRAF family member-associated NF-kappa-B activator [K12650]
  105468386: heterogeneous nuclear ribonucleoprotein A1-like [K12741]
  HNRNPA1 (105474229): heterogeneous nuclear ribonucleoprotein A1 isoform X1 [K12741]
  HNRNPA3 (105483181): heterogeneous nuclear ribonucleoprotein A3 isoform X1 [K12741]
  105486706: LOW QUALITY PROTEIN: heterogeneous nuclear ribonucleoprotein A3-like [K12741]
  HNRNPA1L2 (105490742): LOW QUALITY PROTEIN: heterogeneous nuclear ribonucleoprotein A1-like 2 [K12741]
  105493638: heterogeneous nuclear ribonucleoprotein A1-like [K12741]
  105498412: heterogeneous nuclear ribonucleoprotein A1-like [K12741]
  ALYREF (105469314): THO complex subunit 4 [K12881]
  NCBP1 (105477183): nuclear cap-binding protein subunit 1 isoform X1 [K12882]
  SRSF3 (105474525): serine/arginine-rich splicing factor 3 [K12892]
  SRSF7 (105464873): serine/arginine-rich splicing factor 7 isoform X2 [K12896]
  FUS (105482959): RNA-binding protein FUS isoform X1 [K13098]
  HNRNPA2B1 (105475729): heterogeneous nuclear ribonucleoproteins A2\/B1 [K13158]
  MATR3 (105467067): matrin-3 isoform X1 [K13213]
  NOS1 (105495113): nitric oxide synthase, brain isoform X1 [K13240; EC 1.14.13.39]
  NOS2 (105476942): LOW QUALITY PROTEIN: nitric oxide synthase, inducible [K13241; EC 1.14.13.39]
  VCP (105485714): transitional endoplasmic reticulum ATPase [K13525]
  SEC13 (105477695): protein SEC13 homolog isoform X1 [K14004]
  105499801: LOW QUALITY PROTEIN: nuclear RNA export factor 2-like [K14284]
  NXT1 (105486768): NTF2-related export protein 1/2 [K14285]
  NXT2 (105490464): NTF2-related export protein 1/2 [K14285]
  NUP50 (105464291): nuclear pore complex protein Nup50 [K14295]
  NUP153 (105482493): nuclear pore complex protein Nup153 [K14296]
  NUP98 (105468934): nuclear pore complex protein Nup98-Nup96 isoform X1 [K14297]
  RAE1 (105470614): mRNA export factor isoform X1 [K14298]
  SEH1L (105478936): nucleoporin SEH1 [K14299]
  NUP133 (105499143): nuclear pore complex protein Nup133 [K14300]
  NUP107 (105473484): LOW QUALITY PROTEIN: nuclear pore complex protein Nup107 [K14301]
  NUP37 (105493820): nucleoporin Nup37 [K14302]
  NUP160 (105471702): nuclear pore complex protein Nup160 isoform X1 [K14303]
  NUP85 (105469158): nuclear pore complex protein Nup85 isoform X1 [K14304]
  NUP43 (105489161): nucleoporin Nup43 [K14305]
  NUP62 (105497173): nuclear pore complex protein Nup62 [K14306]
  NUP58 (105490331): nucleoporin p58/p45 [K14307]
  NUP54 (105477261): nuclear pore complex protein Nup54 [K14308]
  NUP93 (105494044): nuclear pore complex protein Nup93 [K14309]
  NUP205 (105471444): LOW QUALITY PROTEIN: nuclear pore complex protein Nup205 [K14310]
  NUP188 (105464098): nuclear pore complex protein Nup188 [K14311]
  NUP155 (105473090): nuclear pore complex protein Nup155 [K14312]
  NUP35 (105499552): nuclear pore complex protein Nup53 [K14313]
  NUP210 (105477739): nuclear pore complex protein Nup210 [K14314]
  NUP210L (105498255): nuclear pore complex protein Nup210 [K14314]
  NDC1 (105495087): nucleoporin NDC1 [K14315]
  POM121L2 (105491661): nuclear pore complex protein Nup121 [K14316]
  POM121C (105496734): nuclear pore complex protein Nup121 [K14316]
  NUP214 (105464101): nuclear pore complex protein Nup214 [K14317]
  NUP88 (105472620): nuclear pore complex protein Nup88 [K14318]
  SQSTM1 (105483997): sequestosome-1 isoform X1 [K14381]
  ACTR1A (105478346): alpha-centractin [K16575]
  ACTR1B (105490055): beta-centractin isoform X1 [K16575]
  ACTR10 (105473626): actin-related protein 10 [K16576]
  ANG (105496546): angiogenin [K16631; EC 3.1.27.-]
  ANXA11 (105465944): annexin A11 isoform X1 [K17095]
  ANXA7 (105466022): annexin A7 isoform X1 [K17095]
  RB1CC1 (105463388): RB1-inducible coiled-coil protein 1 isoform X1 [K17589]
  ATG14 (105473586): LOW QUALITY PROTEIN: beclin 1-associated autophagy-related key regulator [K17889]
  ATG2B (105467451): autophagy-related protein 2 homolog B isoform X1 [K17906]
  ATG2A (105469538): autophagy-related protein 2 homolog A isoform X5 [K17906]
  WIPI1 (105469044): WD repeat domain phosphoinositide-interacting protein 1 [K17908]
  WIPI2 (105497373): WD repeat domain phosphoinositide-interacting protein 2 isoform X1 [K17908]
  AMBRA1 (105471664): activating molecule in BECN1-regulated autophagy protein 1 isoform X1 [K17985]
  GLE1 (105463985): nucleoporin GLE1 [K18723]
  SPG11 (105493128): LOW QUALITY PROTEIN: spatacsin [K19026]
  ATG101 (105474328): autophagy-related protein 101 [K19730]
  OPTN (105490617): optineurin [K19946]
  SIGMAR1 (105485694): sigma non-opioid intracellular receptor 1 isoform X1 [K20719]
  MCU (105466039): calcium uniporter protein, mitochondrial isoform X1 [K20858]
  NRBF2 (105466159): nuclear receptor-binding factor 2 [K21246]
  ULK1 (105490544): serine/threonine-protein kinase ULK1 [K21357; EC 2.7.11.1]
  CHCHD10 (105497393): coiled-coil-helix-coiled-coil-helix domain-containing protein 10, mitochondrial [K22759]
  FIG4 (105492057): phosphatidylinositol 3,5-bisphosphate 5-phosphatase [K22913; EC 3.1.3.-]
  TARDBP (105473144): TAR DNA-binding protein 43 [K23600]
  C9orf72 (105493870): guanine nucleotide exchange protein C9orf72 [K23609]
  WDR41 (105475111): WD repeat-containing protein 41 [K23610]
  SMCR8 (105491047): guanine nucleotide exchange protein SMCR8 [K23611]
  ATXN2L (105482868): ataxin-2 [K23625]
  ATXN2 (105493406): ataxin-2 [K23625]

The pathway described above: Amyotrophic lateral sclerosis - Macaca nemestrina (pig-tailed macaque)
KEGG pathway mni05014
Class: Human Diseases > Neurodegenerative disease
